Organism: Corynebacterium pseudopelargi. Proteins placed by automatic annotation (unreviewed entries).

Sub-pathway: (R)-pantoate from 3-methyl-2-oxobutanoate
Step 1 of 2: 3-methyl-2-oxobutanoate hydroxymethyltransferase (EC 2.1.2.11). Genes: panB (CPPEL_11090, A0A3G6IWZ2)
  (6R)-5,10-methylene-5,6,7,8-tetrahydrofolate + 3-methyl-2-oxobutanoate + H2O = 2-dehydropantoate + (6S)-5,6,7,8-tetrahydrofolate [RHEA:11824]

Sub-pathway: beta-alanine from L-aspartate
Step 1 of 1: aspartate 1-decarboxylase (EC 4.1.1.11). Genes: panD (CPPEL_09540, A0A3G6IW62)
  L-aspartate + H(+) = beta-alanine + CO2 [RHEA:19497]

Sub-pathway: (R)-pantothenate from (R)-pantoate and beta-alanine
Step 1 of 1: pantoate--beta-alanine ligase (AMP-forming) (EC 6.3.2.1). Genes: panC1 (CPPEL_01540, A0A3G6IS57), panC2 (CPPEL_11095, A0A3G6J1P8)
  (R)-pantoate + beta-alanine + ATP = (R)-pantothenate + AMP + diphosphate + H(+) [RHEA:10912]

Pathway: (R)-pantothenate biosynthesis (cofactor biosynthesis) in Corynebacterium pseudopelargi.
